Phospholipid biosynthesis in Desulfopila IMCC35008

Genome GCF_010646885.2 (Thermodesulfobacteriota); 5 of 8 orthologous groups present.

- PlsC, 1-acyl-sn-glycerol-3-phosphate acyltransferase (COG0204; EC 2.3.1.51): GA520_RS18100 (WP_163337824.1, 947 aa), GA520_RS18490 (WP_163338724.1, 266 aa), GA520_RS18515 (WP_163338728.1, 194 aa), GA520_RS19810 (WP_163337319.1, 717 aa), GA520_RS22340 (WP_163335641.1, 1288 aa), GA520_RS22520 (WP_163335674.1, 256 aa)
  a 1-acyl-sn-glycero-3-phosphate + an acyl-CoA = a 1,2-diacyl-sn-glycero-3-phosphate + CoA
- Cls, Phosphatidylserine/phosphatidylglycerophosphate/cardiolipin synthase (COG1502; EC 2.7.8.8): GA520_RS05015 (WP_163339646.1, 499 aa), GA520_RS14495 (WP_240910275.1, 698 aa), GA520_RS20855 (WP_163337514.1, 532 aa), GA520_RS22320 (WP_205749172.1, 502 aa), GA520_RS26435 (WP_163336396.1, 527 aa)
  a CDP-1,2-diacyl-sn-glycerol + L-serine = a 1,2-diacyl-sn-glycero-3-phospho-L-serine + CMP + H(+)
- Psd, Phosphatidylserine decarboxylase (COG0688; EC 4.1.1.65): GA520_RS04825 (WP_163339682.1, 227 aa)
  a 1,2-diacyl-sn-glycero-3-phospho-L-serine + H(+) = a 1,2-diacyl-sn-glycero-3-phosphoethanolamine + CO2
- PgsA, Phosphatidylglycerophosphate synthase (COG0558; EC 2.7.8.5): GA520_RS05920 (WP_163339117.1, 435 aa), GA520_RS26380 (WP_163336385.1, 206 aa)
  a CDP-1,2-diacyl-sn-glycerol + sn-glycerol 3-phosphate = a 1,2-diacyl-sn-glycero-3-phospho-(1'-sn-glycero-3'-phosphate) + CMP + H(+)
- PgpA, Phosphatidylglycerophosphatase A (COG1267; EC 3.1.3.27): GA520_RS20340 (WP_240910111.1, 148 aa)
  a 1,2-diacyl-sn-glycero-3-phospho-(1'-sn-glycero-3'-phosphate) + H2O = a 1,2-diacyl-sn-glycero-3-phospho-(1'-sn-glycerol) + phosphate
Not found in this genome: PlsB (COG2937), CdsA (COG0575), PgpB (COG0671)
